Organism: Psychrobacter luti. Proteins placed by automatic annotation (unreviewed entries).

Other members. Genes: FHS24_001596 (A0A839TD55)

Pathway: ppGpp biosynthesis (purine metabolism) in Psychrobacter luti.
